# Thiamine metabolism - Epinephelus lanceolatus (giant grouper)
KEGG pathway ely00730
Organism: Epinephelus lanceolatus (giant grouper) (Eukaryotes > Animals > Fishes > other Teleostei)
The steps and any description are KEGG's general ones. This genome's genes are matched to them by orthology.
Class: Metabolism > Metabolism of cofactors and vitamins

[Reactions]
- Thiamin monophosphate => Thiamine. Thiamin monophosphate + H2O <=> Thiamine + Orthophosphate (R02135, EC 3.1.3.1, 3.1.3.2). Catalysed by alkaline phosphatase: alpi.2 (117253511), alpi.1 (117253617), alpl (117257527), alp3 (117259470); low molecular weight phosphotyrosine protein phosphatase: acp1 (117270840).
- Thiamine => Thiamin diphosphate. ATP + Thiamine <=> AMP + Thiamin diphosphate (R00619, EC 2.7.6.2). Catalysed by thiamine pyrophosphokinase: tpk1 (117264562).
- Thiamin diphosphate => Thiamin monophosphate. Thiamin diphosphate + H2O <=> Thiamin monophosphate + Orthophosphate (R00615, EC 3.6.1.15). Catalysed by nucleoside-triphosphatase: ntpcr (117248052).
- Thiamin triphosphate => Thiamin diphosphate. Thiamin triphosphate + H2O <=> Thiamin diphosphate + Orthophosphate (R00618, EC 3.6.1.28). Catalysed by thiamine-triphosphatase: thtpa (117264567).
- Thiamin diphosphate => Thiamin triphosphate. Thiamin diphosphate + ADP <=> Thiamin triphosphate + AMP (R11319, EC 2.7.4.3). Catalysed by adenylate kinase: ak8 (117253039), ak4 (117253935), ak2 (117263832), ak7b (117266910), ak1 (117269745), 117270613, ak5 (117272321).
- [Enzyme]-cysteine + L-Cysteine => [Enzyme]-S-sulfanylcysteine. [Enzyme]-cysteine + L-Cysteine <=> [Enzyme]-S-sulfanylcysteine + L-Alanine (R07460, EC 2.8.1.7). Catalysed by cysteine desulfurase: nfs1 (117257440).
